A KEGG organism pathway
Organism: Vibrio alginolyticus (Prokaryotes > Bacteria > other Gammaproteobacteria > Vibrio)
The steps and any description are KEGG's general ones. This genome's genes are matched to them by orthology.

Reaction sequence 1:
1. D-Fructose 6-phosphate => D-Glucosamine 6-phosphate. L-Glutamine + D-Fructose 6-phosphate <=> L-Glutamate + D-Glucosamine 6-phosphate (R00768, EC 2.6.1.16). Catalysed by glutamine---fructose-6-phosphate transaminase (isomerizing): N646_2547.
2. D-Glucosamine 6-phosphate <=> alpha-D-Glucosamine 1-phosphate. alpha-D-Glucosamine 1-phosphate <=> D-Glucosamine 6-phosphate (R02060, EC 5.4.2.10). Catalysed by phosphoglucosamine mutase: N646_1556.
3. alpha-D-Glucosamine 1-phosphate => N-Acetyl-alpha-D-glucosamine 1-phosphate. Acetyl-CoA + alpha-D-Glucosamine 1-phosphate <=> CoA + N-Acetyl-alpha-D-glucosamine 1-phosphate (R05332, EC 2.3.1.157). Catalysed by bifunctional UDP-N-acetylglucosamine pyrophosphorylase / glucosamine-1-phosphate N-acetyltransferase: N646_2167.
4. N-Acetyl-alpha-D-glucosamine 1-phosphate => UDP-N-acetyl-alpha-D-glucosamine. UTP + N-Acetyl-alpha-D-glucosamine 1-phosphate <=> Diphosphate + UDP-N-acetyl-alpha-D-glucosamine (R00416, EC 2.7.7.23). Catalysed by bifunctional UDP-N-acetylglucosamine pyrophosphorylase / glucosamine-1-phosphate N-acetyltransferase: N646_2167.
5. UDP-N-acetyl-alpha-D-glucosamine => UDP-N-acetyl-3-(1-carboxyvinyl)-D-glucosamine. Phosphoenolpyruvate + UDP-N-acetyl-alpha-D-glucosamine <=> UDP-N-acetyl-3-(1-carboxyvinyl)-D-glucosamine + Orthophosphate (R00660, EC 2.5.1.7). Catalysed by UDP-N-acetylglucosamine 1-carboxyvinyltransferase: N646_1750, N646_2418.
6. UDP-N-acetyl-3-(1-carboxyvinyl)-D-glucosamine => UDP-N-acetylmuramate. UDP-N-acetylmuramate + NAD+ <=> UDP-N-acetyl-3-(1-carboxyvinyl)-D-glucosamine + NADH + H+ (R03191, EC 1.3.1.98). Catalysed by UDP-N-acetylmuramate dehydrogenase: N646_2006, N646_2419. Alternatively: UDP-N-acetylmuramate + NADP+ <=> UDP-N-acetyl-3-(1-carboxyvinyl)-D-glucosamine + NADPH + H+ (R03192, EC 1.3.1.98). Catalysed by UDP-N-acetylmuramate dehydrogenase: N646_2006, N646_2419.

Reaction sequence 2:
1. UDP-glucose => UDP-glucuronate. UDP-glucose + H2O + 2 NAD+ <=> UDP-glucuronate + 2 NADH + 2 H+ (R00286, EC 1.1.1.22). Catalysed by UDPglucose 6-dehydrogenase: N646_2426.
2. UDP-glucuronate <=> UDP-D-galacturonate (R01385, EC 5.1.3.6). Catalysed by UDP-glucuronate 4-epimerase: N646_2427.

Reaction sequence 3 (genes listed for only part of it):
1. alpha-D-Glucose => alpha-D-Glucose 6-phosphate. Reaction R01786 or R02189. No gene is listed for this step.
2. alpha-D-Glucose 6-phosphate <=> D-Glucose 1-phosphate. D-Glucose 1-phosphate <=> alpha-D-Glucose 6-phosphate (R00959, EC 5.4.2.2). Catalysed by phosphoglucomutase: N646_2991.
3. D-Glucose 1-phosphate <=> UDP-glucose. UTP + D-Glucose 1-phosphate <=> Diphosphate + UDP-glucose (R00289, EC 2.7.7.9). Catalysed by UTP--glucose-1-phosphate uridylyltransferase: N646_1802, N646_2428.

Reaction sequence 4 (genes listed for only part of it):
1. D-Fructose 6-phosphate <=> D-Mannose 6-phosphate. D-Mannose 6-phosphate <=> D-Fructose 6-phosphate (R00772, EC 5.3.1.8). Catalysed by mannose-6-phosphate isomerase: N646_4346.
2. D-Mannose 6-phosphate <=> D-Mannose 1-phosphate (R01818, EC 5.4.2.8). Catalysed by phosphomannomutase: N646_4630.
3. D-Mannose 1-phosphate <=> GDP-mannose. Reaction R00885. No gene is listed for this step.

Further reactions:
- 1,6-Anhydro-N-acetyl-beta-muramate => N-Acetylmuramic acid 6-phosphate. ATP + 1,6-Anhydro-N-acetyl-beta-muramate + H2O <=> ADP + N-Acetylmuramic acid 6-phosphate (R12755, EC 2.7.1.170). Catalysed by anhydro-N-acetylmuramic acid kinase: N646_2697.
- N-Acetyl-D-glucosamine => N-Acetyl-D-glucosamine 6-phosphate. ATP + N-Acetyl-D-glucosamine <=> ADP + N-Acetyl-D-glucosamine 6-phosphate (R01201, EC 2.7.1.59). Catalysed by N-acetylglucosamine kinase: N646_0551.
- UDP-glucose <=> UDP-alpha-D-galactose (R00291, EC 5.1.3.2). Catalysed by UDP-glucose 4-epimerase: N646_4276.
- D-Glucosamine 6-phosphate => D-Fructose 6-phosphate. D-Glucosamine 6-phosphate + H2O <=> D-Fructose 6-phosphate + Ammonia (R00765, EC 3.5.99.6). Catalysed by glucosamine-6-phosphate deaminase: N646_3493.
- Chitin => N-Acetyl-D-glucosamine. Chitin + H2O <=> N-Acetyl-D-glucosamine + Chitin (R01206, EC 3.2.1.14). Catalysed by chitinase: N646_1453, N646_3510.
- N-Acetyl-D-glucosamine 6-phosphate => D-Glucosamine 6-phosphate. N-Acetyl-D-glucosamine 6-phosphate + H2O <=> D-Glucosamine 6-phosphate + Acetate (R02059, EC 3.5.1.25). Catalysed by N-acetylglucosamine-6-phosphate deacetylase: N646_2982.
- N-Acetyl-D-glucosamine => N-Acetyl-D-glucosamine 6-phosphate. Protein N(pi)-phospho-L-histidine + N-Acetyl-D-glucosamine <=> Protein histidine + N-Acetyl-D-glucosamine 6-phosphate (R05199, EC 2.7.1.193). Catalysed by sugar PTS system EIIA component: N646_2939; N-acetylglucosamine PTS system EIICBA or EIICB component: N646_2983.
- D-Glucosamine => D-Glucosamine 6-phosphate. ATP + D-Glucosamine <=> ADP + D-Glucosamine 6-phosphate (R01961, EC 2.7.1.8). Catalysed by glucosamine kinase: N646_1582.
- Chitin => Chitobiose. Chitin + H2O <=> Chitobiose + Chitin (R02334, EC 3.2.1.14). Catalysed by chitinase: N646_1453, N646_3510.
- Chitobiose => N-Acetyl-D-glucosamine. Chitobiose + H2O <=> 2 N-Acetyl-D-glucosamine (R00022, EC 3.2.1.52). Catalysed by beta-N-acetylhexosaminidase: N646_2698; hexosaminidase: N646_1583, N646_2906.
- Chitobiose => N-Acetyl-D-glucosamine + N-Acetyl-alpha-D-glucosamine 1-phosphate. Chitobiose + Orthophosphate <=> N-Acetyl-D-glucosamine + N-Acetyl-alpha-D-glucosamine 1-phosphate (R09942, EC 2.4.1.280). Catalysed by N,N'-diacetylchitobiose phosphorylase: N646_1584.
- N-Acetylmuramic acid 6-phosphate <=> N-Acetyl-D-glucosamine 6-phosphate. (R)-Lactate + N-Acetyl-D-glucosamine 6-phosphate <=> N-Acetylmuramic acid 6-phosphate + H2O (R08555, EC 4.2.1.126). Catalysed by N-acetylmuramic acid 6-phosphate etherase: N646_2696, N646_3455.
- N-Acetylmuramate => N-Acetylmuramic acid 6-phosphate. N-Acetylmuramate + Protein N(pi)-phospho-L-histidine <=> N-Acetylmuramic acid 6-phosphate + Protein histidine (R08559, EC 2.7.1.192). Catalysed by sugar PTS system EIIA component: N646_2939; N-acetylmuramic acid PTS system EIICB component: N646_3456.
- alpha-D-Glucose 6-phosphate <=> beta-D-Fructose 6-phosphate (R02740, EC 5.3.1.9). Catalysed by glucose-6-phosphate isomerase: N646_1826.
- alpha-D-Glucose 6-phosphate <=> D-Fructose 6-phosphate (R13199, EC 5.3.1.9). Catalysed by glucose-6-phosphate isomerase: N646_1826.
- D-Glucose 1-phosphate <=> ADP-glucose. ATP + D-Glucose 1-phosphate <=> Diphosphate + ADP-glucose (R00948, EC 2.7.7.27). Catalysed by glucose-1-phosphate adenylyltransferase: N646_0088, N646_4226.
- D-Glucose 1-phosphate => dTDP-glucose. dTTP + D-Glucose 1-phosphate <=> Diphosphate + dTDP-glucose (R02328, EC 2.7.7.24). Catalysed by glucose-1-phosphate thymidylyltransferase: N646_2386.
- D-Fructose => D-Fructose 6-phosphate. ATP + D-Fructose <=> ADP + D-Fructose 6-phosphate (R00760, EC 2.7.1.4). Catalysed by fructokinase: N646_3834.
- D-Glucose => alpha-D-Glucose 6-phosphate. Protein N(pi)-phospho-L-histidine + D-Glucose <=> Protein histidine + alpha-D-Glucose 6-phosphate (R02738, EC 2.7.1.199). Catalysed by sugar PTS system EIIA component: N646_2939; glucose PTS system EIICB or EIICBA component: N646_1122.

The pathway described above: Amino sugar and nucleotide sugar metabolism - Vibrio alginolyticus
KEGG pathway vag00520
Class: Metabolism > Glycan biosynthesis and metabolism

Modules complete in this genome:
- UDP-GlcNAc biosynthesis, prokaryotes, Fru-6P => UDP-GlcNAc (M00909)
- UDP-MurNAc biosynthesis, Fru-6P => UDP-MurNAc (M00995)
- UDP-GlcA/GalA biosynthesis, UDP-Glc => UDP-GlcA => UDP-GalA (M00999)
